L-proline degradation into L-glutamate in Pseudolysobacter antarcticus

Class: Amino-acid degradation. Proteins placed by automatic annotation (unreviewed entries).

Sub-pathway: L-glutamate from L-proline
Step 2 of 2: L-glutamate gamma-semialdehyde dehydrogenase (EC 1.2.1.88); proline dehydrogenase (EC 1.5.5.2). Genes: putA (ELE36_18540, A0A411HNY6)
  L-glutamate 5-semialdehyde + NAD(+) + H2O = L-glutamate + NADH + 2 H(+) [RHEA:30235]
  L-proline + a quinone = (S)-1-pyrroline-5-carboxylate + a quinol + H(+) [RHEA:23784]
